# Carubv10005426m.g targets

Organism: Capsella rubella
Source: PlantRegMap
Method: promoter motif matches that lie in conserved elements or pass the FunTFBS conservation filter

Targets with a functional binding site (FunTFBS) (41):
Carubv10000520m.g, Carubv10027124m.g, Carubv10011997m.g, Carubv10019628m.g, Carubv10011768m.g, Carubv10010567m.g, Carubv10016424m.g, Carubv10013857m.g, Carubv10017648m.g, Carubv10023389m.g, Carubv10012411m.g, Carubv10009384m.g, Carubv10028284m.g, Carubv10022865m.g, Carubv10018611m.g, Carubv10013152m.g, Carubv10024286m.g, Carubv10015017m.g, Carubv10008251m.g, Carubv10007540m.g, Carubv10007147m.g, Carubv10023475m.g, Carubv10004441m.g, Carubv10015128m.g, Carubv10022327m.g,
Carubv10027371m.g, Carubv10015030m.g, Carubv10024803m.g, Carubv10016640m.g, Carubv10014735m.g, Carubv10025113m.g, Carubv10014222m.g, Carubv10016991m.g, Carubv10017102m.g, Carubv10024573m.g, Carubv10013287m.g, Carubv10011722m.g, Carubv10028271m.g, Carubv10006735m.g, Carubv10016045m.g, Carubv10002052m.g

Targets with a motif in a conserved element (157):
Carubv10000013m.g, Carubv10000234m.g, Carubv10000731m.g, Carubv10000784m.g, Carubv10000934m.g, Carubv10000972m.g, Carubv10001044m.g, Carubv10001136m.g, Carubv10001175m.g, Carubv10001193m.g, Carubv10001551m.g, Carubv10001633m.g, Carubv10001665m.g, Carubv10001749m.g, Carubv10002248m.g, Carubv10002835m.g, Carubv10002841m.g, Carubv10003023m.g, Carubv10003031m.g, Carubv10003100m.g, Carubv10003278m.g, Carubv10003587m.g, Carubv10003748m.g, Carubv10003989m.g, Carubv10004111m.g,
Carubv10004131m.g, Carubv10004329m.g, Carubv10004474m.g, Carubv10004568m.g, Carubv10004581m.g, Carubv10004635m.g, Carubv10004914m.g, Carubv10004986m.g, Carubv10005189m.g, Carubv10005388m.g, Carubv10005426m.g, Carubv10005639m.g, Carubv10005938m.g, Carubv10006548m.g, Carubv10006881m.g, Carubv10006889m.g, Carubv10006974m.g, Carubv10007008m.g, Carubv10007382m.g, Carubv10007390m.g, Carubv10007528m.g, Carubv10008007m.g, Carubv10008261m.g, Carubv10008651m.g, Carubv10008681m.g,
Carubv10008839m.g, Carubv10008888m.g, Carubv10009033m.g, Carubv10009036m.g, Carubv10009070m.g, Carubv10009182m.g, Carubv10009255m.g, Carubv10009376m.g, Carubv10009382m.g, Carubv10009464m.g, Carubv10009469m.g, Carubv10009575m.g, Carubv10009629m.g, Carubv10009689m.g, Carubv10010185m.g, Carubv10010516m.g, Carubv10010571m.g, Carubv10010711m.g, Carubv10010778m.g, Carubv10010950m.g, Carubv10011002m.g, Carubv10011164m.g, Carubv10011596m.g, Carubv10011728m.g, Carubv10012094m.g,
Carubv10012415m.g, Carubv10012624m.g, Carubv10012955m.g, Carubv10012960m.g, Carubv10013293m.g, Carubv10013488m.g, Carubv10013750m.g, Carubv10014318m.g, Carubv10014481m.g, Carubv10014555m.g, Carubv10014876m.g, Carubv10014904m.g, Carubv10015117m.g, Carubv10015312m.g, Carubv10015596m.g, Carubv10015978m.g, Carubv10016180m.g, Carubv10016261m.g, Carubv10016335m.g, Carubv10016403m.g, Carubv10016694m.g, Carubv10016903m.g, Carubv10017067m.g, Carubv10017544m.g, Carubv10017694m.g,
Carubv10018149m.g, Carubv10018658m.g, Carubv10018729m.g, Carubv10019096m.g, Carubv10019953m.g, Carubv10020070m.g, Carubv10020424m.g, Carubv10020433m.g, Carubv10020505m.g, Carubv10020597m.g, Carubv10020613m.g, Carubv10020894m.g, Carubv10021207m.g, Carubv10021247m.g, Carubv10021493m.g, Carubv10021656m.g, Carubv10021686m.g, Carubv10022129m.g, Carubv10022709m.g, Carubv10022892m.g, Carubv10023047m.g, Carubv10023264m.g, Carubv10023274m.g, Carubv10023454m.g, Carubv10023795m.g,
Carubv10023845m.g, Carubv10023948m.g, Carubv10023972m.g, Carubv10024306m.g, Carubv10024485m.g, Carubv10024523m.g, Carubv10024695m.g, Carubv10024737m.g, Carubv10025008m.g, Carubv10025025m.g, Carubv10025099m.g, Carubv10025320m.g, Carubv10025333m.g, Carubv10025430m.g, Carubv10025638m.g, Carubv10025887m.g, Carubv10026022m.g, Carubv10026103m.g, Carubv10026124m.g, Carubv10026490m.g, Carubv10026708m.g, Carubv10026869m.g, Carubv10026892m.g, Carubv10026960m.g, Carubv10027125m.g,
Carubv10027273m.g, Carubv10027280m.g, Carubv10027290m.g, Carubv10027396m.g, Carubv10027866m.g, Carubv10027911m.g, Carubv10027976m.g
